Organism: Phaseolus vulgaris

Inferred computationally, by protein orthology, from the curated rice pathway; names of forms and residue numbers follow that pathway's proteins.

Steps in order:

(1) GDP-mannose 4,6-dehydratase
Reaction: GDP-Man [cytosol] → H2O [cytosol] + GDP-4-dehydro-6-deoxy-D-mannose [cytoplasm]
Catalysed by: GDP-mannose 4,6-dehydratase [Golgi membrane], GDP-mannose 4,6-dehydratase activity (EC 4.2.1.47)
Where:
  GDP-Man = GDP-alpha-D-mannose(2-)
  GDP-4-dehydro-6-deoxy-D-mannose = GDP-4-dehydro-6-deoxy-alpha-D-mannose
  GDP-mannose 4,6-dehydratase = any of GAE6, LOC137810975, GAE1, Homologues of NAD dependent epimerase/dehydratase family protein (LOC_OS08G03570.1), Homologues of NAD dependent epimerase/dehydratase family domain containing protein (LOC_OS03G16980.1), GAE4, Homologues of UEL-1, Homologues of NAD dependent epimerase/dehydratase family domain containing protein (LOC_OS03G17000.1), FLDH
  Homologues of NAD dependent epimerase/dehydratase family protein (LOC_OS08G03570.1) = any of LOC137831977, LOC137812267
  Homologues of NAD dependent epimerase/dehydratase family domain containing protein (LOC_OS03G16980.1) = any of LOC137817018, LOC137821756
  Homologues of UEL-1 = any of LOC137831977, LOC137812267
  Homologues of NAD dependent epimerase/dehydratase family domain containing protein (LOC_OS03G17000.1) = any of LOC137815427, LOC137831139
Leads to: step 2

(2) GDP-L-fucose synthase
Reaction: NADPH [cytosol] + GDP-4-dehydro-6-deoxy-D-mannose [cytoplasm] → NADP+ [cytosol] + GDP-Fuc [cytosol]
Catalysed by: LOC137824192 [cytosol], GDP-L-fucose synthase activity (EC 1.1.1.271)
Where:
  GDP-Fuc = GDP-L-fucose

Genes (12): FLDH, GAE1, GAE4, GAE6, LOC137810975, LOC137812267, LOC137815427, LOC137817018, LOC137821756, LOC137824192, LOC137831139, LOC137831977

Name of the pathway: GDP-L-fucose biosynthesis I (from GDP-D-mannose)
Plant Reactome R-PVU-1119620

Parent pathway: Carbohydrate metabolism